Exopolysaccharide biosynthesis - Ilyobacter polytropus
KEGG pathway ipo00543
Organism: Ilyobacter polytropus (Prokaryotes > Bacteria > Fusobacteriota > Ilyobacter)
The steps and any description are KEGG's general ones. This genome's genes are matched to them by orthology.
Class: Metabolism > Glycan biosynthesis and metabolism

Extracellular polysaccharides or exopolysaccharides (EPS) are diverse macromolecules synthesized by microorganisms and secreted into the surrounding environment. Major parts of biofilms for bacterial communities are formed by exopolysaccharides, such as colonic acid, alginate, Psl polysaccharide, poly-N-acetyl-glucosamine and vibrio polysaccharide. Other examples of EPSs include amylovoran and stewartan in plant-pathogenic bacteria, as well as industrially used xanthan.

Genes:
  Ilyop_0803: glycosyl transferase group 1 [K03208]
  Ilyop_0804: membrane bound O-acyl transferase MBOAT family protein [K19294]
  Ilyop_0393: Serine acetyltransferase [K00640; EC 2.3.1.30]
  Ilyop_0598: serine O-acetyltransferase [K00640; EC 2.3.1.30]
